GDP-glucose biosynthesis

Organism: Zea mays CML52
Source: MaizeGDB_E2P2_CML52 E2P2 pathway table (computationally predicted pathway/genome database)

Reaction steps:
1. D-glucopyranose + ATP => D-glucopyranose 6-phosphate + ADP + H+ (EC 2.7.1.1, 2.7.1.2; GLUCOKIN-RXN)
   enzyme: hexokinase, encoded by Zm00019ab074430, Zm00019ab117490, Zm00019ab134590, Zm00019ab144880, Zm00019ab145770, Zm00019ab271660, Zm00019ab273310, Zm00019ab281630, Zm00019ab341470, Zm00019ab350820, Zm00019ab370020, Zm00019ab413260
2. D-glucopyranose 6-phosphate <=> α-D-glucopyranose 1-phosphate (EC 5.4.2.2; PHOSPHOGLUCMUT-RXN)
   enzyme: phosphoglucomutase (alpha-D-glucose-1,6-bisphosphate-dependent), encoded by Zm00019ab053560, Zm00019ab150330, Zm00019ab206380, Zm00019ab294240, Zm00019ab296910, Zm00019ab353780
3. H+ + α-D-glucopyranose 1-phosphate + GTP => GDP-α-D-glucose + diphosphate (EC 2.7.7.34; 2.7.7.34-RXN)
   no enzyme is linked to this step in the database

Genes (18): Zm00019ab074430, Zm00019ab117490, Zm00019ab134590, Zm00019ab144880, Zm00019ab145770, Zm00019ab271660, Zm00019ab273310, Zm00019ab281630, Zm00019ab341470, Zm00019ab350820, Zm00019ab370020, Zm00019ab413260, Zm00019ab053560, Zm00019ab150330, Zm00019ab206380, Zm00019ab294240, Zm00019ab296910, Zm00019ab353780

Identifier: PWY-5661
Pathway class: GDP-sugar Biosynthesis
Evidence in the reference record: experimental
References: PMID 13876631

Summary (from the reference record of this pathway):
About 50 different nucleoside diphosphate sugars have been isolated, and many of these have been shown to be intermediates in the biosynthesis of various types of complex carbohydrates [PMID 11082198]. These substances and the enzymes involved in their synthesis, i.e., the nueleoside diphosphate sugar pyrophosphorylases, have been found in many organisms, including microorganisms, plants and animals [PMID 6034677, 4880218, 4891956]. The biological synthesis of GDP-α-D-glucose was first described in 1961 in bovine mammary gland [PMID 13876631]. The authors found that it was synthesized from GTP and α-D-glucose 1-phosphate by the enzyme glucose-1-phosphate guanylyltransferase, which they partially purified. A similar enzyme was partially purified from human mast cell tumors [PMID 6034677]. That enzyme also had GDP-D-mannose pyrophosphorylase activity. Surprisingly, no further work has focused on this enzyme since the 1967 publication. A dimeric GDP-D-mannose pyrophosphorylase (EC 2.7.7.13) has been purified from pig liver, and was shown to have higher activity with GDP-α-D-glucose (assayed in the reverse direction) than with GDP-α-D-mannose [PMID 7688733]. The purified small subunit from that enzyme was able to catalyze the GDP-D-mannose pyrophosphorylase activity on its own, but had no activity with α-D-glucose 1-phosphate, prompting the authors to suggest that the (uncharacterized) large subunit may be responsible for the GDP-D-glucose pyrophosphorylase activity. This hypothesis has not been tested yet [PMID 11082198].
